One subsystem of AGORA2 Anaerococcus prevotii ACS 065 V Col13, a genome-scale metabolic model of Anaerococcus prevotii ACS 065 V Col13, version 2.01: 15 reactions and 25 genes.

1. Deoxyribokinase, EC 2.7.1.15
   ATP + 2-deoxy-D-ribose → 2-deoxy-D-ribose 5-phosphate(2-) + ADP + H+  (cytosol)
   Genes: HMPREF9290_RS06945 or HMPREF9290_RS04025 or WP_004835400.1 or WP_004834755.1

2. 2-Deoxy-D-ribose-5-phosphate acetaldehyde-lyase, EC 4.1.2.4
   2-deoxy-D-ribose 5-phosphate(2-) ⇌ Acetaldehyde + Glyceraldehyde 3-phosphate  (cytosol)
   Genes: HMPREF9290_RS03390 or HMPREF9290_RS04985

3. Transaldolase, EC 2.2.1.2
   Glyceraldehyde 3-phosphate + Sedoheptulose 7-phosphate ⇌ D-Erythrose 4-phosphate + D-Fructose 6-phosphate  (cytosol)
   Genes: 879305.3.1361_41.peg or 879305.3.1376_41.peg

4. Sedoheptulose 1,7-bisphosphate D-glyceraldehyde-3-phosphate-lyase, EC 4.1.2.13
   Sedoheptulose 1,7-bisphosphate ⇌ Dihydroxyacetone phosphate + D-Erythrose 4-phosphate  (cytosol)
   Genes: HMPREF9290_RS03055

5. Transketolase, EC 2.2.1.1
   D-Erythrose 4-phosphate + D-xylulose 5-phosphate(2-) ⇌ D-Fructose 6-phosphate + Glyceraldehyde 3-phosphate  (cytosol)
   Genes: 879305.3.1360_42.peg

6. Transketolase, EC 2.2.1.1
   alpha-D-Ribose 5-phosphate + D-xylulose 5-phosphate(2-) ⇌ Glyceraldehyde 3-phosphate + Sedoheptulose 7-phosphate  (cytosol)
   Genes: 879305.3.1360_42.peg

7. ATPSedoheptulose 7-phosphate 1-phosphotransferase, EC 2.7.1.11
   ATP + Sedoheptulose 7-phosphate → ADP + H+ + Sedoheptulose 1,7-bisphosphate  (cytosol)
   Genes: WP_004835189.1 or HMPREF9290_RS08270 or HMPREF9290_RS05850

8. 2-Deoxy-D-Ribose 1-Phosphate 1, 5-Phosphomutase Ec:5.4.2.7
   2-Deoxy-D-ribose 1-phosphate ⇌ 2-deoxy-D-ribose 5-phosphate(2-)  (cytosol)
   Genes: WP_004834995.1 or HMPREF9290_RS04980

9. Phosphopentomutase, EC 5.4.2.-, 5.4.2.2, 5.4.2.7
   alpha-D-Ribose 1-phosphate ⇌ alpha-D-Ribose 5-phosphate  (cytosol)
   Genes: HMPREF9290_RS04980 or WP_004834995.1

10. Phosphoribosylpyrophosphate Synthetase, EC 2.7.6.1
   ATP + alpha-D-Ribose 5-phosphate ⇌ AMP + H+ + 5-Phospho-alpha-D-ribose 1-diphosphate  (cytosol)
   Genes: HMPREF9290_RS02140 or WP_004834573.1

11. Ribose-5-Phosphate Isomerase, EC 5.3.1.6
   alpha-D-Ribose 5-phosphate ⇌ D-ribulose 5-phosphate(2-)  (cytosol)
   Genes: 879305.3.421_40.peg

12. Ribulose 5-Phosphate 3-Epimerase, EC 5.1.3.1
   D-ribulose 5-phosphate(2-) ⇌ D-xylulose 5-phosphate(2-)  (cytosol)
   Genes: HMPREF9290_RS04815 or WP_004835116.1 or WP_004834941.1 or HMPREF9290_RS05890

13. Ribokinase, EC 2.7.1.15
   ATP + D-ribose → ADP + H+ + alpha-D-Ribose 5-phosphate  (cytosol)
   Genes: WP_004834755.1 or WP_004835400.1 or HMPREF9290_RS04025 or HMPREF9290_RS06945

14. D-Ribulokinase, EC 2.7.1.47
   ATP + D-ribulose → ADP + H+ + D-ribulose 5-phosphate(2-)  (cytosol)
   Genes: WP_004834660.1 or HMPREF9290_RS03670

15. Xylulokinase, EC 2.7.1.17
   ATP + D-xylulose → ADP + H+ + D-xylulose 5-phosphate(2-)  (cytosol)
   Genes: HMPREF9290_RS06855

Genes: HMPREF9290_RS06945, HMPREF9290_RS04025, WP_004835400.1, WP_004834755.1, HMPREF9290_RS03390, HMPREF9290_RS04985, HMPREF9290_RS03055, WP_004835189.1, HMPREF9290_RS08270, HMPREF9290_RS05850, HMPREF9290_RS04980, WP_004834995.1, HMPREF9290_RS02140, WP_004834573.1, WP_004834660.1, HMPREF9290_RS03670, HMPREF9290_RS04815, WP_004835116.1, WP_004834941.1, HMPREF9290_RS05890, 879305.3.421_40.peg, 879305.3.1361_41.peg, 879305.3.1376_41.peg, 879305.3.1360_42.peg, HMPREF9290_RS06855

Subsystem: Pentose phosphate pathway